A KEGG organism pathway
Organism: Plasmodium coatneyi (Eukaryotes > Protists > Alveolates > Apicomplexans)
The steps and any description are KEGG's general ones. This genome's genes are matched to them by orthology.

Reaction sequence 1
(1) D-Mannose => D-Mannose 6-phosphate. ATP + D-Mannose <=> ADP + D-Mannose 6-phosphate (R01326, EC 2.7.1.1). Catalysed by hexokinase: PCOAH_00034420.
(2) D-Mannose 6-phosphate <=> D-Mannose 1-phosphate (R01818, EC 5.4.2.8). Catalysed by phosphomannomutase: PCOAH_00015280.
(3) D-Mannose 1-phosphate => GDP-mannose. GTP + D-Mannose 1-phosphate <=> Diphosphate + GDP-mannose (R00885, EC 2.7.7.13). Catalysed by mannose-1-phosphate guanylyltransferase: PCOAH_00049280.

Reaction sequence 2
(1) GDP-mannose => GDP-4-dehydro-6-deoxy-D-mannose. GDP-mannose <=> GDP-4-dehydro-6-deoxy-D-mannose + H2O (R00888, EC 4.2.1.47). Catalysed by GDPmannose 4,6-dehydratase: PCOAH_00039830.
(2) GDP-4-dehydro-6-deoxy-D-mannose => GDP-L-fucose. GDP-L-fucose + NADP+ <=> GDP-4-dehydro-6-deoxy-D-mannose + NADPH + H+ (R05692, EC 1.1.1.271). Catalysed by GDP-L-fucose synthase: PCOAH_00022090.

Further reactions
D-Fructose => D-Fructose 6-phosphate. ATP + D-Fructose <=> ADP + D-Fructose 6-phosphate (R00760, EC 2.7.1.1). Catalysed by hexokinase: PCOAH_00034420.
D-Fructose 6-phosphate => D-Fructose 1,6-bisphosphate. ATP + D-Fructose 6-phosphate <=> ADP + D-Fructose 1,6-bisphosphate (R00756, EC 2.7.1.11). Catalysed by 6-phosphofructokinase: PCOAH_00017630.
D-Fructose 1,6-bisphosphate <=> D-Glyceraldehyde 3-phosphate. D-Fructose 1,6-bisphosphate <=> Glycerone phosphate + D-Glyceraldehyde 3-phosphate (R01068, EC 4.1.2.13). Catalysed by fructose-bisphosphate aldolase, class I: PCOAH_00046700.
D-Glyceraldehyde 3-phosphate <=> Glycerone phosphate (R01015, EC 5.3.1.1). Catalysed by triosephosphate isomerase (TIM): PCOAH_00021290, PCOAH_00047180.
D-Fructose 1-phosphate <=> Glycerone phosphate + D-Glyceraldehyde (R02568, EC 4.1.2.13). Catalysed by fructose-bisphosphate aldolase, class I: PCOAH_00046700.

This pathway is Fructose and mannose metabolism - Plasmodium coatneyi.
KEGG pathway pcot00051
Class: Metabolism > Carbohydrate metabolism

Modules complete in this genome
GDP-L-Fuc biosynthesis, GDP-Man => GDP-L-Fuc (M01016)
GDP-Man biosynthesis, Man => GDP-Man (M01015)
